Coenzyme A biosynthesis in Microbacterium lushaniae

Class: Cofactor biosynthesis. Proteins placed by automatic annotation (unreviewed entries).

Sub-pathway: CoA from (R)-pantothenate
Step 1 of 5: pantothenate kinase (EC 2.7.1.33). Genes: coaA (F6J85_03080, A0A5J6L175)
  (R)-pantothenate + ATP = (R)-4'-phosphopantothenate + ADP + H(+) [RHEA:16373]
Step 3 of 5: phosphopantothenoylcysteine decarboxylase (EC 4.1.1.36); phosphopantothenate--cysteine ligase (CTP) (EC 6.3.2.5). Genes: coaBC (F6J85_02280, A0A5J6L0N3)
  N-[(R)-4-phosphopantothenoyl]-L-cysteine + H(+) = (R)-4'-phosphopantetheine + CO2 [RHEA:16793]
  (R)-4'-phosphopantothenate + L-cysteine + CTP = N-[(R)-4-phosphopantothenoyl]-L-cysteine + CMP + diphosphate + H(+) [RHEA:19397]
Step 4 of 5: pantetheine-phosphate adenylyltransferase (EC 2.7.7.3). Genes: coaD (F6J85_10070, A0A5J5JEG6)
  (R)-4'-phosphopantetheine + ATP + H(+) = 3'-dephospho-CoA + diphosphate [RHEA:19801]
Step 5 of 5: dephospho-CoA kinase (EC 2.7.1.24). Genes: coaE (F6J85_07355, A0A5J6L383)
  3'-dephospho-CoA + ATP = ADP + CoA + H(+) [RHEA:18245]
